Organism: Wenxinia marina DSM 24838. Proteins placed by automatic annotation (unreviewed entries).

Sub-pathway: 2-hydroxy-3-oxobutyl phosphate from D-ribulose 5-phosphate
Step 1 of 1: 3,4-dihydroxy-2-butanone-4-phosphate synthase (EC 4.1.99.12). Genes: ribB (Wenmar_03157, A0A0D0QBJ6)
  D-ribulose 5-phosphate = (2S)-2-hydroxy-3-oxobutyl phosphate + formate + H(+) [RHEA:18457]

Sub-pathway: 5-amino-6-(D-ribitylamino)uracil from GTP
Step 1 of 4: GTP cyclohydrolase II (EC 3.5.4.25). Genes: ribA (Wenmar_00744, A0A0D0QH32)
  GTP + 4 H2O = 2,5-diamino-6-hydroxy-4-(5-phosphoribosylamino)-pyrimidine + formate + 2 phosphate + 3 H(+) [RHEA:23704]
Step 2 of 4: diaminohydroxyphosphoribosylaminopyrimidine deaminase (EC 3.5.4.26); 5-amino-6-(5-phosphoribosylamino)uracil reductase (EC 1.1.1.193). Genes: Wenmar_02026 (A0A0D0QBL7)
  2,5-diamino-6-hydroxy-4-(5-phosphoribosylamino)-pyrimidine + H2O + H(+) = 5-amino-6-(5-phospho-D-ribosylamino)uracil + NH4(+) [RHEA:21868]
  5-amino-6-(5-phospho-D-ribitylamino)uracil + NADP(+) = 5-amino-6-(5-phospho-D-ribosylamino)uracil + NADPH + H(+) [RHEA:17845]

Sub-pathway: riboflavin from 2-hydroxy-3-oxobutyl phosphate and 5-amino-6-(D-ribitylamino)uracil
Step 1 of 2: 6,7-dimethyl-8-ribityllumazine synthase (EC 2.5.1.78). Genes: ribH (Wenmar_03390, A0A0D0NHW3)
  (2S)-2-hydroxy-3-oxobutyl phosphate + 5-amino-6-(D-ribitylamino)uracil = 6,7-dimethyl-8-(1-D-ribityl)lumazine + phosphate + 2 H2O + H(+) [RHEA:26152]

Not placed at a step:
Other members. Genes: Wenmar_03391 (A0A0D0P8P2)

Pathway: riboflavin biosynthesis (cofactor biosynthesis) in Wenxinia marina DSM 24838.
